A KEGG organism pathway
Organism: Sphaerochaeta associata (Prokaryotes > Bacteria > Spirochaetota > Sphaerochaeta)
Projected from a reference pathway through KEGG orthologs, so not all of it need apply to this organism.

Reactions
Adenylyl-[sulfur-carrier protein] => Thiocarboxy-[sulfur-carrier protein]. [Enzyme]-S-sulfanylcysteine + Adenylyl-[sulfur-carrier protein] + Reduced acceptor <=> AMP + Thiocarboxy-[sulfur-carrier protein] + [Enzyme]-cysteine + Acceptor (R07461, EC 2.8.1.4). Catalysed by tRNA uracil 4-sulfurtransferase: thiI (MUG09_07395).
Thiamin monophosphate => Thiamine. Thiamin monophosphate + H2O <=> Thiamine + Orthophosphate (R02135, EC 3.1.3.1, 3.1.3.100). Catalysed by alkaline phosphatase: MUG09_14190; ribosome biogenesis GTPase / thiamine phosphate phosphatase: rsgA (MUG09_05535), rsgA (MUG09_08095).
Thiamine => Thiamin diphosphate. ATP + Thiamine <=> AMP + Thiamin diphosphate (R00619, EC 2.7.6.2). Catalysed by thiamine pyrophosphokinase: MUG09_07530.
Thiamin diphosphate => Thiamin monophosphate. Thiamin diphosphate + H2O <=> Thiamin monophosphate + Orthophosphate (R00615, EC 3.6.1.15, 3.6.1.-). Catalysed by nucleoside-triphosphatase: MUG09_06885; ribosome biogenesis GTPase / thiamine phosphate phosphatase: rsgA.
Thiamin diphosphate => Thiamin triphosphate. Thiamin diphosphate + ADP <=> Thiamin triphosphate + AMP (R11319, EC 2.7.4.3). Catalysed by adenylate kinase: MUG09_08155.
[Enzyme]-cysteine + L-Cysteine => [Enzyme]-S-sulfanylcysteine. [Enzyme]-cysteine + L-Cysteine <=> [Enzyme]-S-sulfanylcysteine + L-Alanine (R07460, EC 2.8.1.7). Catalysed by cysteine desulfurase: MUG09_07400, MUG09_14950.

Name of this pathway: Thiamine metabolism - Sphaerochaeta associata
KEGG pathway sass00730
Class: Metabolism > Metabolism of cofactors and vitamins
